A0A1D6KR63
Organism: Zea mays

Receptors in cell-cell communication lists:
1. A0A1D6ES24: listed by PlantPhoneDB; from orthologs
2. A0A1D6N371: listed by PlantPhoneDB; from orthologs
3. A0A3L6DCL9: listed by PlantPhoneDB; from orthologs
4. A0A3L6E154: listed by PlantPhoneDB; from orthologs
5. A0A3L6E382: listed by PlantPhoneDB; from orthologs
6. A0A3L6EGJ2: listed by PlantPhoneDB; from orthologs
7. A0A3L6FJE9: listed by PlantPhoneDB; from orthologs
8. A0A3L6G485: listed by PlantPhoneDB; from orthologs
9. B6SST3: listed by PlantPhoneDB; from orthologs
10. B6ST53: listed by PlantPhoneDB; from orthologs
11. B6TEY9: listed by PlantPhoneDB; from orthologs
12. Bk2L4: listed by PlantPhoneDB; from orthologs
13. C4JBD1: listed by PlantPhoneDB; from orthologs
14. K7VD92: listed by PlantPhoneDB; from orthologs
15. LOC100281204: listed by PlantPhoneDB; from orthologs
16. LOC103650852: listed by PlantPhoneDB; from orthologs